Pathway: Monobactam biosynthesis - Mycolicibacterium brumae
KEGG pathway mbrm00261
Organism: Mycolicibacterium brumae (Prokaryotes > Bacteria > Actinomycetota > Mycolicibacterium)
The steps and any description are KEGG's general ones. This genome's genes are matched to them by orthology.
Only part of this genome's gene assignments is listed here.
Class: Metabolism > Biosynthesis of other secondary metabolites

[Reactions]
* Sulfate => Adenylyl sulfate. ATP + Sulfate <=> Diphosphate + Adenylyl sulfate (R00529, EC 2.7.7.4). Catalysed by bifunctional enzyme CysN/CysC: cysC (L2Z93_000952); sulfate adenylyltransferase subunit 2: cysD (L2Z93_000951).
* Pyruvate + L-Aspartate 4-semialdehyde => (2S,4S)-4-Hydroxy-2,3,4,5-tetrahydrodipicolinate. L-Aspartate 4-semialdehyde + Pyruvate <=> (2S,4S)-4-Hydroxy-2,3,4,5-tetrahydrodipicolinate + H2O (R10147, EC 4.3.3.7). Catalysed by 4-hydroxy-tetrahydrodipicolinate synthase: L2Z93_000456.
* (2S,4S)-4-Hydroxy-2,3,4,5-tetrahydrodipicolinate => 2,3,4,5-Tetrahydrodipicolinate. 2,3,4,5-Tetrahydrodipicolinate + NAD+ + H2O <=> (2S,4S)-4-Hydroxy-2,3,4,5-tetrahydrodipicolinate + NADH + H+ (R04198, EC 1.17.1.8). Catalysed by 4-hydroxy-tetrahydrodipicolinate reductase: dapB (L2Z93_002392).
* (2S,4S)-4-Hydroxy-2,3,4,5-tetrahydrodipicolinate => 2,3,4,5-Tetrahydrodipicolinate. 2,3,4,5-Tetrahydrodipicolinate + NADP+ + H2O <=> (2S,4S)-4-Hydroxy-2,3,4,5-tetrahydrodipicolinate + NADPH + H+ (R04199, EC 1.17.1.8). Catalysed by 4-hydroxy-tetrahydrodipicolinate reductase: dapB.

[Other genes on the map]
* L2Z93_000230: aspartate-semialdehyde dehydrogenase [K00133; EC 1.2.1.11]
